Fatty acid beta-oxidation in Martelella mediterranea

Class: Lipid metabolism. Proteins placed by automatic annotation (unreviewed entries).

Member: 3-hydroxyacyl-CoA dehydrogenase (EC 1.1.1.35). Genes: EDC90_100171 (A0A4R3NX35)
  a (3S)-3-hydroxyacyl-CoA + NAD(+) = a 3-oxoacyl-CoA + NADH + H(+) [RHEA:22432]
